Methane metabolism in unclassified Acidaminococcaceae (metagenomic species pangenome msp_0869)
Subsystem of Gut microbiome atlas model msp_0869, a genome-scale metabolic model of unclassified Acidaminococcaceae (metagenomic species pangenome msp_0869). It holds 4 reactions.
The model file names no subsystems; reactions are grouped by the subsystem or pathway that their identifiers have in BiGG, VMH, KEGG or MetaCyc, so a group may be only a fragment of its pathway.

reaction | equation | compartment | EC | gene rule | PMID
rxn00103: Formate:NADP+ oxidoreductase | NADP + Formate -> NADPH + CO2 | cytosol | 1.2.1.43 | - | -
rxn00545: ATP:D-fructose-6-phosphate 1-phosphotransferase | ATP + D-fructose-6-phosphate -> ADP + D-fructose-1,6-bisphosphate | cytosol | 2.7.1.11 | - | -
rxn00549: D-Fructose-1,6-bisphosphate 1-phosphohydrolase | H2O + D-fructose-1,6-bisphosphate -> Phosphate + H+ + D-fructose-6-phosphate | cytosol | 3.1.3.11 | - | -
rxn00786: D-Fructose-1,6-bisphosphate D-glyceraldehyde-3-phosphate-lyase | D-fructose-1,6-bisphosphate <-> Glycerone-phosphate + Glyceraldehyde3-phosphate | cytosol | 4.1.2.13 | - | -